Tetrahydrofolate interconversion in Fastidiosipila sanguinis

Class: One-carbon metabolism. Proteins placed by automatic annotation (unreviewed entries).

Member: formate--tetrahydrofolate ligase (EC 6.3.4.3). Genes: fhs (C5Q98_03590, A0A2S0KMX0)
  (6S)-5,6,7,8-tetrahydrofolate + formate + ATP = (6R)-10-formyltetrahydrofolate + ADP + phosphate [RHEA:20221]
Member: methylenetetrahydrofolate dehydrogenase (NADP(+)) (EC 1.5.1.5); methenyltetrahydrofolate cyclohydrolase (EC 3.5.4.9). Genes: folD (C5Q98_02475, A0A2S0KMB1)
  (6R)-5,10-methylene-5,6,7,8-tetrahydrofolate + NADP(+) = (6R)-5,10-methenyltetrahydrofolate + NADPH [RHEA:22812]
  (6R)-5,10-methenyltetrahydrofolate + H2O = (6R)-10-formyltetrahydrofolate + H(+) [RHEA:23700]
